# Vesicle trafficking > ER export trafficking > Coat protein II (COPII) coatomer machinery > coat protein recruiting > small GTPase (Sar1)

Organism: Schrenkiella parvula
Source: MapMan bin assignment (PLAZA 5.0)

Genes assigned to this bin (6):
Sp1g07800 Sp2g06570 Sp2g06540 Sp5g00940 Sp6g01970 Sp1g01620

Identifier: 22.1.1.2.1
Parent bin: Vesicle trafficking > ER export trafficking > Coat protein II (COPII) coatomer machinery > coat protein recruiting
